# Tryptophan metabolism - Pedobacter cryoconitis
KEGG pathway pcm00380
Organism: Pedobacter cryoconitis (Prokaryotes > Bacteria > Bacteroidota > Pedobacter)
The steps and any description are KEGG's general ones. This genome's genes are matched to them by orthology.
Class: Metabolism > Amino acid metabolism

Reactions:
L-Tryptophan => L-Formylkynurenine. L-Tryptophan + Oxygen <=> L-Formylkynurenine (R00678, EC 1.13.11.11). Catalysed by tryptophan 2,3-dioxygenase: AY601_3871.
3-Hydroxy-L-kynurenine => 3-Hydroxyanthranilate. 3-Hydroxy-L-kynurenine + H2O <=> 3-Hydroxyanthranilate + L-Alanine (R02668, EC 3.7.1.3). Catalysed by kynureninase: AY601_0902.
Serotonin => N-Acetylserotonin. Acetyl-CoA + Serotonin <=> CoA + N-Acetylserotonin (R02911, EC 2.3.1.87). Catalysed by aralkylamine N-acetyltransferase: AY601_2531.
3-Hydroxyanthranilate => Cinnavalininate. 2 3-Hydroxyanthranilate + 4 Oxygen <=> Cinnavalininate + 2 Superoxide + 2 Hydrogen peroxide + 2 H+ (R02670, EC 1.11.1.21, 1.11.1.6). Catalysed by catalase: AY601_2180, AY601_2962, AY601_4153; catalase-peroxidase: AY601_3002.
Indole-3-acetaldehyde => Indole-3-acetate. Indole-3-acetaldehyde + NAD+ + H2O <=> Indole-3-acetate + NADH + H+ (R02678, EC 1.2.1.3). Catalysed by aldehyde dehydrogenase (NAD+): AY601_1661.
L-Formylkynurenine => Formylanthranilate. L-Formylkynurenine + H2O <=> Formylanthranilate + L-Alanine (R03936, EC 3.7.1.3). Catalysed by kynureninase: AY601_0902.
L-Kynurenine => Anthranilate. L-Kynurenine + H2O <=> Anthranilate + L-Alanine (R00987, EC 3.7.1.3). Catalysed by kynureninase: AY601_0902.
2-Oxoadipate => Glutaryl-CoA. 2-Oxoadipate + CoA + NAD+ <=> Glutaryl-CoA + CO2 + NADH + H+ (R01933, EC 1.2.1.-). Catalysed by dihydrolipoyl dehydrogenase: AY601_0334, AY601_4705; 2-oxoglutarate dehydrogenase E2 component (dihydrolipoamide succinyltransferase): AY601_1717, AY601_4696.
Glutaryl-CoA => Crotonoyl-CoA. Glutaryl-CoA + Electron-transferring flavoprotein <=> Crotonoyl-CoA + Reduced electron-transferring flavoprotein + CO2 (R02488, EC 1.3.8.6). Catalysed by glutaryl-CoA dehydrogenase: AY601_2254, AY601_3279.
Acetoacetyl-CoA => Acetyl-CoA. 2 Acetyl-CoA <=> CoA + Acetoacetyl-CoA (R00238, EC 2.3.1.9). Catalysed by acetyl-CoA C-acetyltransferase: AY601_0390.
5-Hydroxyindoleacetaldehyde => 5-Hydroxyindoleacetate. 5-Hydroxyindoleacetaldehyde + NAD+ + H2O <=> 5-Hydroxyindoleacetate + H+ + NADH (R04903, EC 1.2.1.3). Catalysed by aldehyde dehydrogenase (NAD+): AY601_1661.
